# Bacterial secretion system - Faecalibacterium prausnitzii SL3/3
KEGG pathway fpa03070
Organism: Faecalibacterium prausnitzii SL3/3 (Prokaryotes > Bacteria > Clostridia > Faecalibacterium)
The steps and any description are KEGG's general ones. This genome's genes are matched to them by orthology.
Class: Environmental Information Processing > Membrane transport

Gram-negative bacteria secrete a wide range of proteins whose functions include biogenesis of organelles, such as pilli and flagella, nutrient acquisition, virulence, and efflux of drugs and other toxins. Six distinct secretion systems have been shown to mediate protein export through the inner and outer membranes of Gram-negative bacteria. These pathways are highly conserved throughout the Gram-negative bacterial species. In Gram-positive bacteria, secreted proteins are commonly translocated across the single membrane by the Sec pathway or the two-arginine (Tat) pathway.

Genes
- FPR_31230: protein-export membrane protein SecF [K12257]
- FPR_16600: preprotein translocase, SecE subunit, bacterial [K03073]
- FPR_23880: protein translocase, SecG subunit [K03075]
- FPR_30580: preprotein translocase, YajC subunit [K03210]
- FPR_09080: membrane protein insertase, YidC/Oxa1 family, C-terminal domain [K03217]
- FPR_05210: protein translocase subunit secA [K03070; EC 7.4.2.8]
- FPR_03800: signal recognition particle-docking protein FtsY [K03110]
- FPR_06080: signal recognition particle subunit FFH/SRP54 (srp54) [K03106; EC 3.6.5.4]
- FPR_12140: twin arginine-targeting protein translocase, TatA/E family [K03116]
- FPR_12150: Sec-independent protein secretion pathway components [K03117]
- FPR_13180: Type IV secretory pathway, VirD4 components
